One subsystem of EMBL GEMs Carboxydothermus hydrogenoformans Z 2901, a genome-scale metabolic model of Carboxydothermus hydrogenoformans Z 2901: 4 reactions and 13 genes.
The model file names no subsystems; reactions are grouped by the subsystem or pathway that their identifiers have in BiGG, VMH, KEGG or MetaCyc, so a group may be only a fragment of its pathway.

1. CODH/Acetyl-CoA synthase (Wood-Ljundahl)
   CO2 + CoA + H+ + Ferredoxin (reduced form 4:2) + Methylcorrinoid iron sulfur protein -> Acetyl-CoA + H2O + Ferredoxin (oxidized form 4:2) + Corrinoid Iron sulfur protein  (cytosol)
   Genes: WP_011344137.1 and WP_011344138.1 and WP_011344139.1 and WP_011344140.1 and WP_011344314.1 and WP_011344718.1 and WP_011344728.1 and WP_034541796.1

2. Methyltetrahydrofolate:corrinoid/iron-sulfur protein methyltransferase (MeTr)
   5-Methyltetrahydrofolate + Corrinoid Iron sulfur protein <-> 5,6,7,8-Tetrahydrofolate + Methylcorrinoid iron sulfur protein  (cytosol)
   Genes: WP_011344141.1

3. 5,10-methylenetetrahydrofolate reductase (Ferredoxin) Electron bifurcating
   H+ + 5,10-Methylenetetrahydrofolate + 2 NADH + Ferredoxin (oxidized form 4:2) <-> 5-Methyltetrahydrofolate + 2 NAD+ + Ferredoxin (reduced form 4:2)  (cytosol)
   Genes: WP_011344146.1 and WP_028052135.1

4. Formate Dehydrogenase(Ferredoxin dependent)
   CO2 + H+ + Ferredoxin (reduced form 4:2) -> Formate + Ferredoxin (oxidized form 4:2)  (cytosol)
   Genes: WP_011343663.1 or WP_011345440.1

Genes: WP_011344137.1, WP_011344138.1, WP_011344139.1, WP_011344140.1, WP_011344314.1, WP_011344718.1, WP_011344728.1, WP_034541796.1, WP_011343663.1, WP_011345440.1, WP_011344141.1, WP_011344146.1, WP_028052135.1

Subsystem: Wood Ljungadhl Pathway